Propanoate metabolism - Procambarus clarkii (red swamp crayfish)
KEGG pathway pcla00640
Organism: Procambarus clarkii (red swamp crayfish) (Eukaryotes > Animals > other Arthropods > Crustaceans)
The steps and any description are KEGG's general ones. This genome's genes are matched to them by orthology.
Class: Metabolism > Carbohydrate metabolism

[Propanoyl-CoA metabolism, propanoyl-CoA => succinyl-CoA (module M00741, complete in this genome)]
1. Propanoyl-CoA => (S)-Methylmalonyl-CoA. ATP + Propanoyl-CoA + HCO3- <=> ADP + Orthophosphate + (S)-Methylmalonyl-CoA (R01859, EC 6.4.1.3). Catalysed by propionyl-CoA carboxylase alpha subunit: 123764293; propionyl-CoA carboxylase beta subunit: 123772161.
2. (S)-Methylmalonyl-CoA <=> (R)-Methylmalonyl-CoA. (R)-Methylmalonyl-CoA <=> (S)-Methylmalonyl-CoA (R02765, EC 5.1.99.1). Catalysed by methylmalonyl-CoA/ethylmalonyl-CoA epimerase: 123758769.
3. (R)-Methylmalonyl-CoA <=> Succinyl-CoA (R00833, EC 5.4.99.2). Catalysed by methylmalonyl-CoA mutase: 123772408.

[Malonate semialdehyde pathway, propanoyl-CoA => acetyl-CoA (module M00013, partly present)]
1. Propanoyl-CoA <=> Propenoyl-CoA. Electron-transferring flavoprotein + Propanoyl-CoA <=> Reduced electron-transferring flavoprotein + Propenoyl-CoA (R04432, EC 1.3.8.1). Catalysed by butyryl-CoA dehydrogenase: Arc42 (123759710). Alternatively: Propanoyl-CoA + Oxygen <=> Propenoyl-CoA + Hydrogen peroxide (R12356, EC 1.3.3.6). Catalysed by acyl-CoA oxidase: 123757282, 123768430, 123769769.
2. Propenoyl-CoA <=> 3-Hydroxypropionyl-CoA. 3-Hydroxypropionyl-CoA <=> Propenoyl-CoA + H2O (R03045, EC 4.2.1.17). Catalysed by enoyl-CoA hydratase: 123763246, 123767319; enoyl-CoA hydratase / long-chain 3-hydroxyacyl-CoA dehydrogenase: Mtpalpha (123757303).
3. 3-Hydroxypropionyl-CoA => 3-Hydroxypropanoate. 3-Hydroxypropanoate + CoA <=> 3-Hydroxypropionyl-CoA + H2O (R03158, EC 3.1.2.4). Catalysed by 3-hydroxyisobutyryl-CoA hydrolase: Hibch (123755815).
4. 3-Hydroxypropanoate <=> 3-Oxopropanoate. Reaction R01608. No gene is listed for this step.
5. 3-Oxopropanoate => Acetyl-CoA. 3-Oxopropanoate + CoA + NAD+ <=> Acetyl-CoA + CO2 + NADH + H+ (R00705, EC 1.2.1.18, 1.2.1.27). Catalysed by malonate-semialdehyde dehydrogenase (acetylating) / methylmalonate-semialdehyde dehydrogenase: 123755368. Alternatively: 3-Oxopropanoate + CoA + NADP+ <=> Acetyl-CoA + CO2 + NADPH + H+ (R00706, EC 1.2.1.18). Catalysed by malonate-semialdehyde dehydrogenase (acetylating) / methylmalonate-semialdehyde dehydrogenase: 123755368.

[Further reactions]
* Propanoyl-CoA <=> Propionyladenylate. Propionyladenylate + CoA <=> AMP + Propanoyl-CoA (R00926, EC 6.2.1.1, 6.2.1.17). Catalysed by acetyl-CoA synthetase: 123747158, AcCoAS (123768512), 138362990; propionyl-CoA synthetase: 123761769.
* Propionyladenylate <=> Propanoate. ATP + Propanoate <=> Diphosphate + Propionyladenylate (R01354, EC 6.2.1.1, 6.2.1.17). Catalysed by acetyl-CoA synthetase: 123747158, AcCoAS, 138362990; propionyl-CoA synthetase: 123761769.
* Thiamin diphosphate + 2-Oxobutanoate => 2-(alpha-Hydroxypropyl)thiamine diphosphate. 2-Oxobutanoate + Thiamin diphosphate <=> 2-(alpha-Hydroxypropyl)thiamine diphosphate + CO2 (R10996, EC 1.2.4.4). Catalysed by 2-oxoisovalerate dehydrogenase E1 component subunit alpha: BckdhA (123772229); 2-oxoisovalerate dehydrogenase E1 component subunit beta: BckdhB (123769143).
* 2-(alpha-Hydroxypropyl)thiamine diphosphate + Enzyme N6-(lipoyl)lysine <=> Enzyme N6-(S-propyldihydrolipoyl)lysine + Thiamin diphosphate (R10997, EC 1.2.4.4). Catalysed by 2-oxoisovalerate dehydrogenase E1 component subunit alpha: BckdhA; 2-oxoisovalerate dehydrogenase E1 component subunit beta: BckdhB.
* Enzyme N6-(S-propyldihydrolipoyl)lysine => Enzyme N6-(dihydrolipoyl)lysine + Propanoyl-CoA. Propanoyl-CoA + Enzyme N6-(dihydrolipoyl)lysine <=> CoA + Enzyme N6-(S-propyldihydrolipoyl)lysine (R10998, EC 2.3.1.168). Catalysed by 2-oxoisovalerate dehydrogenase E2 component (dihydrolipoyl transacylase): Dbct (123769486), 123769487.
* Enzyme N6-(dihydrolipoyl)lysine => Enzyme N6-(lipoyl)lysine. Enzyme N6-(dihydrolipoyl)lysine + NAD+ <=> Enzyme N6-(lipoyl)lysine + NADH + H+ (R07618, EC 1.8.1.4). Catalysed by dihydrolipoyl dehydrogenase: 123755148.
* beta-Alanine <=> 3-Oxopropanoate. beta-Alanine + 2-Oxoglutarate <=> 3-Oxopropanoate + L-Glutamate (R00908, EC 2.6.1.19). Catalysed by 4-aminobutyrate aminotransferase / (S)-3-amino-2-methylpropionate transaminase: Gabat (123757844).
* Acetyl-CoA => Malonyl-CoA. ATP + Acetyl-CoA + HCO3- <=> ADP + Orthophosphate + Malonyl-CoA (R00742, EC 6.4.1.2). Catalysed by acetyl-CoA carboxylase / biotin carboxylase 1: ACC (123755947).
* Malonyl-CoA => Acetyl-CoA. Malonyl-CoA <=> Acetyl-CoA + CO2 (R00233, EC 4.1.1.9). Catalysed by malonyl-CoA decarboxylase: 123763929.
* (S)-Methylmalonyl-CoA => Propanoyl-CoA. (S)-Methylmalonyl-CoA <=> Propanoyl-CoA + CO2 (R00923, EC 4.1.1.-). Catalysed by ethylmalonyl-CoA/methylmalonyl-CoA decarboxylase: 123759394.
* (S)-Methylmalonate semialdehyde => Propanoyl-CoA. (S)-Methylmalonate semialdehyde + CoA + NAD+ <=> Propanoyl-CoA + CO2 + NADH + H+ (R00935, EC 1.2.1.27). Catalysed by malonate-semialdehyde dehydrogenase (acetylating) / methylmalonate-semialdehyde dehydrogenase: 123755368.
* Succinate <=> Succinyl-CoA. GTP + Succinate + CoA <=> GDP + Orthophosphate + Succinyl-CoA (R00432, EC 6.2.1.4). Catalysed by succinyl-CoA synthetase alpha subunit: Scsalpha1 (123768109); succinyl-CoA synthetase beta subunit: ScsbetaA (123767887), ScsbetaG (123773961).
* 2-Hydroxybutanoic acid <=> 2-Oxobutanoate. 2-Hydroxybutanoic acid + NAD+ <=> 2-Oxobutanoate + NADH + H+ (R01000, EC 1.1.1.27). Catalysed by L-lactate dehydrogenase: Ldh (123764793).

[Modules complete in this genome]
* Propanoyl-CoA metabolism, propanoyl-CoA => succinyl-CoA (M00741)
